Protein pupylation in Nocardioides currus

Class: Protein modification. Proteins placed by automatic annotation (unreviewed entries).

Other members. Genes: pafA (C7S10_20040, A0A2R7YSF9)
